NADH dehydrogenase in Alkalicella caledoniensis LB2

Genome GCF_014467015.1 (Clostridia); 3 of 15 orthologous groups present.

- NuoI, Formate hydrogenlyase subunit 6/NADH:ubiquinone oxidoreductase 23 kD subunit (chain I) (COG1143; EC 7.1.1.2): HYG86_RS01990 (WP_213167294.1, 266 aa), HYG86_RS07110 (WP_213168366.1, 385 aa), HYG86_RS13160 (WP_213166066.1, 55 aa), HYG86_RS13240 (WP_213166082.1, 60 aa), HYG86_RS14315 (WP_213166263.1, 272 aa), HYG86_RS15545 (WP_246451829.1, 319 aa), HYG86_RS16060 (WP_213166576.1, 72 aa)
  a ubiquinone + NADH + 5 H(+)(in) = a ubiquinol + NAD(+) + 4 H(+)(out)
- NuoF, NADH:ubiquinone oxidoreductase, NADH-binding 51 kD subunit (chain F) (COG1894; EC 7.1.1.2): HYG86_RS02035 (WP_213167302.1, 597 aa), HYG86_RS03660 (WP_281391306.1, 550 aa)
  a ubiquinone + NADH + 5 H(+)(in) = a ubiquinol + NAD(+) + 4 H(+)(out)
- NuoE, NADH:ubiquinone oxidoreductase 24 kD subunit (chain E) (COG1905; EC 7.1.1.2): HYG86_RS02050 (WP_213167304.1, 168 aa), HYG86_RS03670 (WP_213167595.1, 171 aa)
  a ubiquinone + NADH + 5 H(+)(in) = a ubiquinol + NAD(+) + 4 H(+)(out)
Not found in this genome: NuoB (COG0377), NuoD (COG0649), NuoK (COG0713), NuoA (COG0838), NuoJ (COG0839), NuoC (COG0852), NuoH (COG1005), NuoN (COG1007), NuoM (COG1008), NuoL (COG1009), NuoG (COG1034), NDUFA12 (COG3761)
